# Inositol phosphate metabolism - Atta colombica
KEGG pathway acoc00562
Organism: Atta colombica (Eukaryotes > Animals > Insects > Hymenoptera)
Projected from a reference pathway through KEGG orthologs, so not all of it need apply to this organism.
Only part of this genome's gene assignments is listed here.
Class: Metabolism > Carbohydrate metabolism

Inositol phosphate metabolism, PI=> PIP2 => Ins(1,4,5)P3 => Ins(1,3,4,5)P4 (module M00130, complete in this genome)
(1) 1-Phosphatidyl-D-myo-inositol => 1-Phosphatidyl-1D-myo-inositol 4-phosphate. ATP + 1-Phosphatidyl-D-myo-inositol <=> ADP + 1-Phosphatidyl-1D-myo-inositol 4-phosphate (R03361, EC 2.7.1.67). Catalysed by phosphatidylinositol 4-kinase A: Pi4KIIIalpha (108693469); phosphatidylinositol 4-kinase type 2: Pi4KIIalpha (108688226); phosphatidylinositol 4-kinase B: fwd (108693772).
(2) 1-Phosphatidyl-1D-myo-inositol 4-phosphate => 1-Phosphatidyl-D-myo-inositol 4,5-bisphosphate. ATP + 1-Phosphatidyl-1D-myo-inositol 4-phosphate <=> ADP + 1-Phosphatidyl-D-myo-inositol 4,5-bisphosphate (R03469, EC 2.7.1.68). Catalysed by 1-phosphatidylinositol-4-phosphate 5-kinase: PIP5K59B (108688819).
(3) 1-Phosphatidyl-D-myo-inositol 4,5-bisphosphate => D-myo-Inositol 1,4,5-trisphosphate. 1-Phosphatidyl-D-myo-inositol 4,5-bisphosphate + H2O <=> D-myo-Inositol 1,4,5-trisphosphate + 1,2-Diacyl-sn-glycerol (R03435, EC 3.1.4.11). Catalysed by phosphatidylinositol phospholipase C, gamma-1: sl (108691623); phosphatidylinositol phospholipase C, beta: 108687948, 108689013, Plc21C (108691014); phosphatidylinositol phospholipase C, epsilon: 108687937.
(4) D-myo-Inositol 1,4,5-trisphosphate => 1D-myo-Inositol 1,3,4,5-tetrakisphosphate. ATP + D-myo-Inositol 1,4,5-trisphosphate <=> ADP + 1D-myo-Inositol 1,3,4,5-tetrakisphosphate (R03433, EC 2.7.1.127). Catalysed by 1D-myo-inositol-triphosphate 3-kinase: IP3K1 (108693096).

Inositol phosphate metabolism, Ins(1,3,4)P3 => phytate (module M00132, complete in this genome)
(1) 1D-myo-Inositol 1,3,4-trisphosphate => 1D-myo-Inositol 1,3,4,6-tetrakisphosphate. ATP + 1D-myo-Inositol 1,3,4-trisphosphate <=> ADP + 1D-myo-Inositol 1,3,4,6-tetrakisphosphate (R03429, EC 2.7.1.159). Catalysed by inositol-1,3,4-trisphosphate 5/6-kinase / inositol-tetrakisphosphate 1-kinase: 108685376.
(2) 1D-myo-Inositol 1,3,4,6-tetrakisphosphate => 1D-myo-Inositol 1,3,4,5,6-pentakisphosphate. ATP + 1D-myo-Inositol 1,3,4,6-tetrakisphosphate <=> ADP + 1D-myo-Inositol 1,3,4,5,6-pentakisphosphate (R03478, EC 2.7.1.140). Catalysed by inositol-polyphosphate multikinase: Ipk2 (108688832).
(3) 1D-myo-Inositol 1,3,4,5,6-pentakisphosphate => Phytic acid. Phytic acid + ADP <=> 1D-myo-Inositol 1,3,4,5,6-pentakisphosphate + ATP (R05202, EC 2.7.1.158). Catalysed by inositol-pentakisphosphate 2-kinase: Ipk1 (108691391).

Inositol phosphate metabolism, Ins(1,3,4,5)P4 => Ins(1,3,4)P3 => myo-inositol (module M00131, partly present)
(1) 1D-myo-Inositol 1,3,4,5-tetrakisphosphate => 1D-myo-Inositol 1,3,4-trisphosphate. 1D-myo-Inositol 1,3,4,5-tetrakisphosphate + H2O <=> 1D-myo-Inositol 1,3,4-trisphosphate + Orthophosphate (R03430, EC 3.1.3.56). Catalysed by inositol polyphosphate 5-phosphatase INPP5A: 5PtaseI (108694865); inositol polyphosphate 5-phosphatase INPP5J/K: 108689749.
(2) 1D-myo-Inositol 1,3,4-trisphosphate => D-myo-Inositol 3,4-bisphosphate. 1D-myo-Inositol 1,3,4-trisphosphate + H2O <=> D-myo-Inositol 3,4-bisphosphate + Orthophosphate (R03427, EC 3.1.3.57). Catalysed by inositol polyphosphate 1-phosphatase: Ipp (108692379).
(3) D-myo-Inositol 3,4-bisphosphate => 1D-myo-Inositol 3-phosphate. Reaction R04372.
(4) 1D-myo-Inositol 3-phosphate => myo-Inositol. 1D-myo-Inositol 3-phosphate + H2O <=> myo-Inositol + Orthophosphate (R01187, EC 3.1.3.25). Catalysed by myo-inositol-1(or 4)-monophosphatase: 108688949, 108694660, 108694662.

Further reactions
1-Phosphatidyl-D-myo-inositol => Inositol 1-phosphate. 1-Phosphatidyl-D-myo-inositol + H2O <=> Inositol 1-phosphate + 1,2-Diacyl-sn-glycerol (R03332, EC 3.1.4.11). Catalysed by phosphatidylinositol phospholipase C, gamma-1: sl; phosphatidylinositol phospholipase C, beta: 108687948, 108689013, Plc21C; phosphatidylinositol phospholipase C, epsilon: 108687937.
Inositol 1-phosphate => myo-Inositol. Inositol 1-phosphate + H2O <=> myo-Inositol + Orthophosphate (R01185, EC 3.1.3.25). Catalysed by myo-inositol-1(or 4)-monophosphatase: 108688949, 108694660, 108694662.
myo-Inositol <=> 2,4,6/3,5-Pentahydroxycyclohexanone. myo-Inositol + NAD+ <=> 2,4,6/3,5-Pentahydroxycyclohexanone + NADH + H+ (R01183, EC 1.1.1.18). Catalysed by myo-inositol 2-dehydrogenase / D-chiro-inositol 1-dehydrogenase: 108684776, 108684811.
3-Oxopropanoate => Acetyl-CoA. 3-Oxopropanoate + CoA + NAD+ <=> Acetyl-CoA + CO2 + NADH + H+ (R00705, EC 1.2.1.18, 1.2.1.27). Catalysed by malonate-semialdehyde dehydrogenase (acetylating) / methylmalonate-semialdehyde dehydrogenase: 108685989.
3-Oxopropanoate => Acetyl-CoA. 3-Oxopropanoate + CoA + NADP+ <=> Acetyl-CoA + CO2 + NADPH + H+ (R00706, EC 1.2.1.18). Catalysed by malonate-semialdehyde dehydrogenase (acetylating) / methylmalonate-semialdehyde dehydrogenase: 108685989.
Glycerone phosphate => D-Glyceraldehyde 3-phosphate. D-Glyceraldehyde 3-phosphate <=> Glycerone phosphate (R01015, EC 5.3.1.1). Catalysed by triosephosphate isomerase (TIM): Tpi (108687833).
myo-Inositol => D-Glucuronate. myo-Inositol + Oxygen <=> D-Glucuronate + H2O (R01184, EC 1.13.99.1). Catalysed by inositol oxygenase: Miox (108684541).
myo-Inositol => 1-Phosphatidyl-D-myo-inositol. CDP-diacylglycerol + myo-Inositol <=> CMP + 1-Phosphatidyl-D-myo-inositol (R01802, EC 2.7.8.11). Catalysed by CDP-diacylglycerol--inositol 3-phosphatidyltransferase: Pis (108684614).
1-Phosphatidyl-D-myo-inositol => 1-Phosphatidyl-1D-myo-inositol 3-phosphate. ATP + 1-Phosphatidyl-D-myo-inositol <=> ADP + 1-Phosphatidyl-1D-myo-inositol 3-phosphate (R03362, EC 2.7.1.137, 2.7.1.154). Catalysed by phosphatidylinositol 3-kinase: Pi3K59F (108689150); phosphatidylinositol-4-phosphate 3-kinase: Pi3K68D (108685023).
1-Phosphatidyl-1D-myo-inositol 3-phosphate => 1-Phosphatidyl-D-myo-inositol. 1-Phosphatidyl-1D-myo-inositol 3-phosphate + H2O <=> 1-Phosphatidyl-D-myo-inositol + Orthophosphate (R03363, EC 3.1.3.67). Catalysed by phosphatidylinositol-3,4,5-trisphosphate 3-phosphatase and dual-specificity protein phosphatase PTEN: Pten (108689560).
Phosphatidylinositol-3,4,5-trisphosphate => 1-Phosphatidyl-D-myo-inositol 4,5-bisphosphate. Phosphatidylinositol-3,4,5-trisphosphate + H2O <=> 1-Phosphatidyl-D-myo-inositol 4,5-bisphosphate + Orthophosphate (R04513, EC 3.1.3.67). Catalysed by phosphatidylinositol-3,4,5-trisphosphate 3-phosphatase and dual-specificity protein phosphatase PTEN: Pten.
1-Phosphatidyl-D-myo-inositol 4,5-bisphosphate => 1-Phosphatidyl-1D-myo-inositol 4-phosphate. 1-Phosphatidyl-D-myo-inositol 4,5-bisphosphate + H2O <=> 1-Phosphatidyl-1D-myo-inositol 4-phosphate + Orthophosphate (R04404, EC 3.1.3.36). Catalysed by inositol polyphosphate 5-phosphatase INPP5B/F: Ocrl (108689166); inositol polyphosphate 5-phosphatase INPP5E: INPP5E (108684367); synaptojanin: Synj (108695009).
1-Phosphatidyl-1D-myo-inositol 4-phosphate => 1-Phosphatidyl-1D-myo-inositol 3,4-bisphosphate. ATP + 1-Phosphatidyl-1D-myo-inositol 4-phosphate <=> ADP + 1-Phosphatidyl-1D-myo-inositol 3,4-bisphosphate (R05795, EC 2.7.1.154). Catalysed by phosphatidylinositol-4-phosphate 3-kinase: Pi3K68D.
1-Phosphatidyl-1D-myo-inositol 3-phosphate => 1-Phosphatidyl-1D-myo-inositol 3,5-bisphosphate. ATP + 1-Phosphatidyl-1D-myo-inositol 3-phosphate <=> ADP + 1-Phosphatidyl-1D-myo-inositol 3,5-bisphosphate (R05802, EC 2.7.1.150). Catalysed by 1-phosphatidylinositol-3-phosphate 5-kinase: fab1 (108684333).
1-Phosphatidyl-1D-myo-inositol 3,5-bisphosphate => 1-Phosphatidyl-1D-myo-inositol 5-phosphate. 1-Phosphatidyl-1D-myo-inositol 3,5-bisphosphate + H2O <=> 1-Phosphatidyl-1D-myo-inositol 5-phosphate + Orthophosphate (R10928, EC 3.1.3.95). Catalysed by myotubularin-related protein 1/2: mtm (108694611); myotubularin-related protein 3/4: 108693741; myotubularin-related protein 6/7/8: Mtmr6 (108685825); myotubularin-related protein 14: EDTP (108684950).
1-Phosphatidyl-1D-myo-inositol 5-phosphate => 1-Phosphatidyl-D-myo-inositol 4,5-bisphosphate. ATP + 1-Phosphatidyl-1D-myo-inositol 5-phosphate <=> ADP + 1-Phosphatidyl-D-myo-inositol 4,5-bisphosphate (R05803, EC 2.7.1.149). Catalysed by 1-phosphatidylinositol-5-phosphate 4-kinase: PIP4K (108694093).
1-Phosphatidyl-D-myo-inositol 4,5-bisphosphate => Phosphatidylinositol-3,4,5-trisphosphate. ATP + 1-Phosphatidyl-D-myo-inositol 4,5-bisphosphate <=> ADP + Phosphatidylinositol-3,4,5-trisphosphate (R04545, EC 2.7.1.153). Catalysed by phosphatidylinositol-4,5-bisphosphate 3-kinase catalytic subunit alpha/beta/delta: Pi3K92E (108693248).
Phosphatidylinositol-3,4,5-trisphosphate => 1-Phosphatidyl-1D-myo-inositol 3,4-bisphosphate. Phosphatidylinositol-3,4,5-trisphosphate + H2O <=> 1-Phosphatidyl-1D-myo-inositol 3,4-bisphosphate + Orthophosphate (R09827, EC 3.1.3.36). Catalysed by inositol polyphosphate 5-phosphatase INPP5B/F: Ocrl; inositol polyphosphate 5-phosphatase INPP5E: INPP5E; synaptojanin: Synj.
1-Phosphatidyl-1D-myo-inositol 3,5-bisphosphate => 1-Phosphatidyl-1D-myo-inositol 3-phosphate. 1-Phosphatidyl-1D-myo-inositol 3,5-bisphosphate + H2O <=> 1-Phosphatidyl-1D-myo-inositol 3-phosphate + Orthophosphate (R12124, EC 3.1.3.-). Catalysed by phosphatidylinositol 3,5-bisphosphate 5-phosphatase: FIG4 (108693843).
1-Phosphatidyl-1D-myo-inositol 4-phosphate => 1-Phosphatidyl-D-myo-inositol. 1-Phosphatidyl-1D-myo-inositol 4-phosphate + H2O <=> 1-Phosphatidyl-D-myo-inositol + Orthophosphate (R11680, EC 3.1.3.-). Catalysed by phosphatidylinositol 4-phosphatase: Sac1 (108690259); phosphatidylinositol 4-phosphatase: sp3 (108687387).
D-myo-Inositol 1,4,5-trisphosphate => 1D-myo-Inositol 1,4-bisphosphate. D-myo-Inositol 1,4,5-trisphosphate + H2O <=> 1D-myo-Inositol 1,4-bisphosphate + Orthophosphate (R03394, EC 3.1.3.56). Catalysed by inositol polyphosphate 5-phosphatase INPP5A: 5PtaseI; inositol polyphosphate 5-phosphatase INPP5J/K: 108689749.
1D-myo-Inositol 1,4-bisphosphate => myo-Inositol 4-phosphate. 1D-myo-Inositol 1,4-bisphosphate + H2O <=> myo-Inositol 4-phosphate + Orthophosphate (R03393, EC 3.1.3.57). Catalysed by inositol polyphosphate 1-phosphatase: Ipp.
myo-Inositol 4-phosphate => myo-Inositol. myo-Inositol 4-phosphate + H2O <=> myo-Inositol + Orthophosphate (R01186, EC 3.1.3.25). Catalysed by myo-inositol-1(or 4)-monophosphatase: 108688949, 108694660, 108694662.
D-myo-Inositol 1,4,5-trisphosphate => 1D-myo-Inositol 1,4,5,6-tetrakisphosphate. ATP + D-myo-Inositol 1,4,5-trisphosphate <=> ADP + 1D-myo-Inositol 1,4,5,6-tetrakisphosphate (R05800, EC 2.7.1.151). Catalysed by inositol-polyphosphate multikinase: Ipk2.
1D-myo-Inositol 1,4,5,6-tetrakisphosphate => 1D-myo-Inositol 1,3,4,5,6-pentakisphosphate. ATP + 1D-myo-Inositol 1,4,5,6-tetrakisphosphate <=> ADP + 1D-myo-Inositol 1,3,4,5,6-pentakisphosphate (R05801, EC 2.7.1.151). Catalysed by inositol-polyphosphate multikinase: Ipk2.
1D-myo-Inositol 1,3,4,5-tetrakisphosphate => D-myo-Inositol 1,4,5-trisphosphate. 1D-myo-Inositol 1,3,4,5-tetrakisphosphate + H2O <=> D-myo-Inositol 1,4,5-trisphosphate + Orthophosphate (R03434, EC 3.1.3.62). Catalysed by multiple inositol-polyphosphate phosphatase / 2,3-bisphosphoglycerate 3-phosphatase: 108685440, 108690220, 108690236.
1D-myo-Inositol 1,3,4-trisphosphate => 1D-myo-Inositol 1,3,4,5-tetrakisphosphate. ATP + 1D-myo-Inositol 1,3,4-trisphosphate <=> ADP + 1D-myo-Inositol 1,3,4,5-tetrakisphosphate (R03428, EC 2.7.1.159). Catalysed by inositol-1,3,4-trisphosphate 5/6-kinase / inositol-tetrakisphosphate 1-kinase: 108685376.
Phytic acid => 1-Diphosinositol pentakisphosphate. ATP + Phytic acid <=> ADP + 1-Diphosinositol pentakisphosphate (R05799, EC 2.7.4.24). Catalysed by inositol-hexakisphosphate/diphosphoinositol-pentakisphosphate 1-kinase: l(1)G0196 (108686233).
5-PP-InsP5 => 1D-myo-Inositol 1,5-bis(diphosphate) 2,3,4,6-tetrakisphosphate. ATP + 5-PP-InsP5 <=> ADP + 1D-myo-Inositol 1,5-bis(diphosphate) 2,3,4,6-tetrakisphosphate (R08964, EC 2.7.4.24). Catalysed by inositol-hexakisphosphate/diphosphoinositol-pentakisphosphate 1-kinase: l(1)G0196.
1D-myo-Inositol 3,4,5,6-tetrakisphosphate <=> 1D-myo-Inositol 1,3,4,5,6-pentakisphosphate. ATP + 1D-myo-Inositol 3,4,5,6-tetrakisphosphate <=> ADP + 1D-myo-Inositol 1,3,4,5,6-pentakisphosphate (R03479, EC 2.7.1.134). Catalysed by inositol-1,3,4-trisphosphate 5/6-kinase / inositol-tetrakisphosphate 1-kinase: 108685376.
D-Glucose 6-phosphate <=> 1D-myo-Inositol 3-phosphate (R07324, EC 5.5.1.4). Catalysed by myo-inositol-1-phosphate synthase: Inos (108691987).
1D-chiro-Inositol <=> 1-Keto-D-chiro-inositol. 1D-chiro-Inositol + NAD+ <=> 1-Keto-D-chiro-inositol + NADH + H+ (R09951, EC 1.1.1.369). Catalysed by myo-inositol 2-dehydrogenase / D-chiro-inositol 1-dehydrogenase: 108684776, 108684811.

Modules complete in this genome
Inositol phosphate metabolism, PI=> PIP2 => Ins(1,4,5)P3 => Ins(1,3,4,5)P4 (M00130)
Inositol phosphate metabolism, Ins(1,3,4)P3 => phytate (M00132)
